Pathway: Sulfur metabolism - Pseudomonas brenneri
KEGG pathway pbre00920
Organism: Pseudomonas brenneri (Prokaryotes > Bacteria > other Gammaproteobacteria > Pseudomonas)
The steps and any description are KEGG's general ones. This genome's genes are matched to them by orthology.
Class: Metabolism > Energy metabolism

Assimilatory sulfate reduction, sulfate => H2S (module M00176, complete in this genome)
1. Sulfate <=> Adenylyl sulfate. ATP + Sulfate <=> Diphosphate + Adenylyl sulfate (R00529, EC 2.7.7.4). Catalysed by bifunctional enzyme CysN/CysC: cysN (QDY63_05905); sulfate adenylyltransferase subunit 2: cysD (QDY63_05900).
2. Adenylyl sulfate => 3'-Phosphoadenylyl sulfate. ATP + Adenylyl sulfate <=> ADP + 3'-Phosphoadenylyl sulfate (R00509, EC 2.7.1.25). Catalysed by bifunctional enzyme CysN/CysC: cysN.
3. 3'-Phosphoadenylyl sulfate => Sulfite. Thioredoxin + 3'-Phosphoadenylyl sulfate <=> Thioredoxin disulfide + Sulfite + Adenosine 3',5'-bisphosphate (R02021, EC 1.8.4.8). Catalysed by phosphoadenosine phosphosulfate reductase: QDY63_21235.
4. Sulfite <=> Hydrogen sulfide. Hydrogen sulfide + 3 NADP+ + 3 H2O <=> Sulfite + 3 NADPH + 3 H+ (R00858, EC 1.8.1.2). Catalysed by sulfite reductase (NADPH) flavoprotein alpha-component: QDY63_25055; sulfite reductase (NADPH) hemoprotein beta-component: QDY63_16545.

Cysteine biosynthesis, serine => cysteine (module M00021, complete in this genome)
1. L-Serine => O-Acetyl-L-serine. L-Serine + Acetyl-CoA <=> O-Acetyl-L-serine + CoA (R00586, EC 2.3.1.30). Catalysed by serine O-acetyltransferase: QDY63_02530, cysE (QDY63_06565), QDY63_21155.
2. O-Acetyl-L-serine + Hydrogen sulfide => L-Cysteine. O-Acetyl-L-serine + Hydrogen sulfide <=> L-Cysteine + Acetate (R00897, EC 2.5.1.47). Catalysed by cysteine synthase: QDY63_21150.

Further reactions
- 3-(Methylthio)propanoyl-CoA => 3-(Methylthio)acryloyl-CoA. 3-(Methylthio)propanoyl-CoA + Acceptor <=> 3-(Methylthio)acryloyl-CoA + Reduced acceptor (R11130, EC 1.3.99.41). Catalysed by 3-(methylsulfanyl)propanoyl-CoA dehydrogenase: QDY63_27380, QDY63_27385, QDY63_27395.
- Thiosulfate => Tetrathionate. 2 Thiosulfate + 2 Ferricytochrome c <=> Tetrathionate + 2 Ferrocytochrome c (R00029, EC 1.8.2.2). Catalysed by thiosulfate dehydrogenase: QDY63_06295, QDY63_14540.
- Thiosulfate => Sulfate. Thiosulfate + 5 H2O + 8 Ferricytochrome c <=> 2 Sulfate + 8 Ferrocytochrome c + 10 H+ (R10151). Catalysed by sulfur-oxidizing protein SoxY: QDY63_18810.
- 3'-Phosphoadenylyl sulfate => Adenylyl sulfate. 3'-Phosphoadenylyl sulfate + H2O <=> Adenylyl sulfate + Orthophosphate (R00508, EC 3.1.3.7). Catalysed by 3'(2'), 5'-bisphosphate nucleotidase: cysQ (QDY63_02675).
- O-Succinyl-L-homoserine + Hydrogen sulfide => Succinate + L-Homocysteine. O-Succinyl-L-homoserine + Hydrogen sulfide <=> L-Homocysteine + Succinate (R01288, EC 2.5.1.-). Catalysed by O-succinylhomoserine sulfhydrylase: QDY63_10500.
- Hydrogen sulfide => Polysulfide. n Hydrogen sulfide + n Quinone <=> Polysulfide + n Hydroquinone (R10152, EC 1.8.5.4). Catalysed by sulfide:quinone oxidoreductase: QDY63_12620, QDY63_13995.
- Methanethiol => Dimethyl sulfide. S-Adenosyl-L-methionine + Methanethiol <=> S-Adenosyl-L-homocysteine + Dimethyl sulfide (R11546, EC 2.1.1.334). Catalysed by methanethiol S-methyltransferase: QDY63_13240.
- Thiosulfate => Sulfite. Thiosulfate + Cyanide ion <=> Sulfite + Thiocyanate (R01931, EC 2.8.1.1). Catalysed by thiosulfate/3-mercaptopyruvate sulfurtransferase: rhdA (QDY63_03855), QDY63_28260; thiosulfate sulfurtransferase: glpE (QDY63_27045).
- L-Homoserine => O-Succinyl-L-homoserine. Succinyl-CoA + L-Homoserine <=> CoA + O-Succinyl-L-homoserine (R01777, EC 2.3.1.46). Catalysed by homoserine O-acetyltransferase/O-succinyltransferase: QDY63_28165.
- Taurine => Sulfite. Taurine + 2-Oxoglutarate + Oxygen <=> Sulfite + Aminoacetaldehyde + Succinate + CO2 (R05320, EC 1.14.11.17). Catalysed by taurine dioxygenase: tauD (QDY63_02540).
- Alkanesulfonate => Sulfite. Alkanesulfonate + Reduced FMN + Oxygen <=> Aldehyde + FMN + Sulfite + H2O (R07210, EC 1.14.14.5). Catalysed by FMN reductase: ssuE (QDY63_28605); alkanesulfonate monooxygenase: ssuD (QDY63_19240), ssuD (QDY63_28595).
- Dimethyl sulfone => Methanesulfonic acid. Dimethyl sulfone + 2 Reduced FMN + 2 Oxygen <=> Methanesulfonic acid + Formaldehyde + 2 FMN + 2 H2O (R10203, EC 1.14.14.35). Catalysed by dimethylsulfone monooxygenase: sfnG (QDY63_15770).
- Methanesulfonic acid => Sulfite. Methanesulfonic acid + Reduced FMN + Oxygen <=> FMN + Sulfite + H2O + Formaldehyde (R10206, EC 1.14.14.34, 1.14.14.5). Catalysed by FMN reductase: ssuE; alkanesulfonate monooxygenase: ssuD.

Other genes on the map
- QDY63_09355: sulfate ABC transporter substrate-binding protein [K02048]
- QDY63_02285: sulfate ABC transporter substrate-binding protein [K23163]
- cysT (QDY63_02290): (GenBank) sulfate ABC transporter permease subunit CysT [K02046]
- cysW (QDY63_02295): (GenBank) sulfate ABC transporter permease subunit CysW [K02047]
- QDY63_02300: sulfate ABC transporter ATP-binding protein [K02045; EC 7.3.2.3]
- tauA (QDY63_02555): (GenBank) taurine ABC transporter substrate-binding protein [K15551]
- tauA (QDY63_28620): (GenBank) taurine ABC transporter substrate-binding protein [K15551]
- tauC (QDY63_02545): (GenBank) taurine ABC transporter permease TauC [K15552]
- tauB (QDY63_02550): (GenBank) taurine ABC transporter ATP-binding subunit [K10831; EC 7.6.2.7]
- QDY63_02040: ABC transporter substrate-binding protein [K15553]
- QDY63_02345: ABC transporter substrate-binding protein [K15553]
- QDY63_28600: sulfonate ABC transporter substrate-binding protein [K15553]
- QDY63_02050: ABC transporter permease [K15554]
- QDY63_02340: ABC transporter permease subunit [K15554]
- ssuC (QDY63_28590): (GenBank) aliphatic sulfonate ABC transporter permease SsuC [K15554]
- QDY63_02045: ABC transporter ATP-binding protein [K15555; EC 7.6.2.14]
- QDY63_02335: ABC transporter ATP-binding protein [K15555; EC 7.6.2.14]
- ssuB (QDY63_28585): (GenBank) aliphatic sulfonates ABC transporter ATP-binding protein [K15555; EC 7.6.2.14]
- cysK (QDY63_08495): (GenBank) cysteine synthase

Modules complete in this genome
- Cysteine biosynthesis, serine => cysteine (M00021)
- Assimilatory sulfate reduction, sulfate => H2S (M00176)
